One subsystem of Gut microbiome atlas model msp_0599, a genome-scale metabolic model of unclassified Prevotella (metagenomic species pangenome msp_0599): 5 reactions.
The model file names no subsystems; reactions are grouped by the subsystem or pathway that their identifiers have in BiGG, VMH, KEGG or MetaCyc, so a group may be only a fragment of its pathway.

1. beta-D-Galactosyl-1,4-beta-D-glucosylceramide galactohydrolase, EC 3.2.1.23
   H2O + LacCer -> beta D-Galactose + Glucocerebroside  (cytosol)

2. D-Glucosyl-N-acylsphingosine glucohydrolase, EC 3.2.1.45
   H2O + Glucocerebroside -> D-Glucose + Ceramide  (cytosol)

3. Sulfatide sulfohydrolase, EC 3.1.6.1, 3.1.6.8
   H2O + Sulfatide -> Sulfate + H+ + Cerebroside  (cytosol)

4. beta-D-Galactosyl-1,4-beta-D-glucosylceramide galactohydrolase, EC 3.2.1.23
   H2O + LacCer -> Galactose + Glucocerebroside  (cytosol)

5. Digalactosylceramide galactohydrolase, EC 3.2.1.22
   H2O + Digalactosylceramide -> Galactose + Cerebroside  (cytosol)

Subsystem: Sphingolipid metabolism